Heme O biosynthesis in Actinopolymorpha rutila

Class: Porphyrin-containing compound metabolism. Proteins placed by automatic annotation (unreviewed entries).

Sub-pathway: heme O from protoheme
Step 1 of 1: heme o synthase (EC 2.5.1.141). Genes: ctaB (F4554_002232, A0A852Z9K3)
  heme b + (2E,6E)-farnesyl diphosphate + H2O = Fe(II)-heme o + diphosphate [RHEA:28070]
